N(7)-methylguanine-tRNA biosynthesis in Pantoea coffeiphila

Class: tRNA modification. Proteins placed by automatic annotation (unreviewed entries).

Member: tRNA (guanine(46)-N(7))-methyltransferase (EC 2.1.1.33). Genes: trmB (CQW29_08920, A0A2S9ID03)
  guanosine(46) in tRNA + S-adenosyl-L-methionine = N(7)-methylguanosine(46) in tRNA + S-adenosyl-L-homocysteine [RHEA:42708]
